EMBL GEMs Shewanella denitrificans OS217: Folate Metabolism
Organism: Shewanella denitrificans OS217
14 reactions and 14 genes.
The model file names no subsystems; reactions are grouped by the subsystem or pathway that their identifiers have in BiGG, VMH, KEGG or MetaCyc, so a group may be only a fragment of its pathway.

reaction | equation | compartment | EC | gene rule | PMID
Alkaline phosphatase  Dihydroneopterin | 2-Amino-4-hydroxy-6-(erythro-1,2,3-trihydroxypropyl)dihydropteridine triphosphate + 3 H2O => Dihydroneopterin + 2 H+ + 3 Phosphate | cytosol | 3.1.3.1 | WP_011496802.1 or WP_011497402.1 | -
Glycolaldehyde dehydrogenase | Glycolaldehyde + H2O + Nicotinamide adenine dinucleotide => Glycolate + 2 H+ + Nicotinamide adenine dinucleotide - reduced | cytosol | 1.2.1.21 | - | -
2-amino-4-hydroxy-6-hydroxymethyldihydropteridine diphosphokinase | ATP + 2 Amino 4 hydroxy 6 hydroxymethyl 7 8 dihydropteridine => AMP + H+ + 2 Amino 4 hydroxy 6 hydroxymethyl 7 8 dihydropteridine diphosphate | cytosol | - | WP_011497256.1 | -
Dihydropteroate synthase | 4-Aminobenzoate + 2 Amino 4 hydroxy 6 hydroxymethyl 7 8 dihydropteridine diphosphate => Dihydropteroate + Diphosphate | cytosol | 2.5.1.15 | WP_011495453.1 | -
Dihydrofolate reductase | 7,8-Dihydrofolate + Nicotinamide adenine dinucleotide phosphate <=> Nicotinamide adenine dinucleotide phosphate - reduced + Folate | cytosol | - | WP_011497349.1 | -
Folate reductase | Nicotinamide adenine dinucleotide phosphate - reduced + Folate => 7,8-Dihydrofolate + Nicotinamide adenine dinucleotide phosphate | cytosol | 1.5.1.3 | WP_011497349.1 | -
Aminomethyltransferase | 5-Formyltetrahydrofolate + H+ => H2O + 5,10-Methenyltetrahydrofolate | cytosol | 2.1.2.10 | WP_011495282.1 | -
Methenyltetrahydrofolate cyclohydrolase | H2O + 5,10-Methenyltetrahydrofolate <=> 10-Formyltetrahydrofolate + H+ | cytosol | 3.5.4.9 | WP_011496928.1 | -
Formyltetrahydrofolate deformylase | 10-Formyltetrahydrofolate + H2O => Formate + H+ + 5,6,7,8-Tetrahydrofolate | cytosol | 3.5.1.10 | WP_011495992.1 | -
Glycine Cleavage System | Glycine + Nicotinamide adenine dinucleotide + 5,6,7,8-Tetrahydrofolate => CO2 + 5,10-Methylenetetrahydrofolate + Nicotinamide adenine dinucleotide - reduced + Ammonium | cytosol | 2.1.2.10 | WP_011495287.1 and WP_011495288.1 and WP_011497799.1 and WP_041405668.1 | -
Methylenetetrahydrofolate dehydrogenase (NADP) | 5,10-Methylenetetrahydrofolate + Nicotinamide adenine dinucleotide phosphate <=> 5,10-Methenyltetrahydrofolate + Nicotinamide adenine dinucleotide phosphate - reduced | cytosol | 1.5.1.5 | WP_011496928.1 | -
Tetrahydrofolate aminomethyltransferase | H2O + 5,10-Methenyltetrahydrofolate => 5-Formyltetrahydrofolate + H+ | cytosol | 2.1.2.10 | WP_011495589.1 | -
5,10-methylenetetrahydrofolate reductase (NADH) | 2 H+ + 5,10-Methylenetetrahydrofolate + Nicotinamide adenine dinucleotide - reduced => 5-Methyltetrahydrofolate + Nicotinamide adenine dinucleotide | cytosol | 1.5.1.20 | WP_011495097.1 | -
5,10-methylenetetrahydrofolate reductase (NADH) | H+ + 5,10-Methylenetetrahydrofolate + Nicotinamide adenine dinucleotide - reduced => 5-Methyltetrahydrofolate + Nicotinamide adenine dinucleotide | cytosol | 1.5.1.20 | WP_011495097.1 | -

Genes: WP_011496802.1, WP_011497402.1, WP_011497349.1, WP_011495453.1, WP_011495282.1, WP_011495992.1, WP_011495287.1, WP_011495288.1, WP_011497799.1, WP_041405668.1, WP_011497256.1, WP_011496928.1, WP_011495097.1, WP_011495589.1